IMP biosynthesis via de novo pathway in Mediterraneibacter faecis

Class: Purine metabolism. Proteins placed by automatic annotation (unreviewed entries).

Sub-pathway: N(1)-(5-phospho-D-ribosyl)glycinamide from 5-phospho-alpha-D-ribose 1-diphosphate
Step 1 of 2: amidophosphoribosyltransferase (EC 2.4.2.14). Genes: purF (GMD21_05470, A0A844KC36)
  5-phospho-beta-D-ribosylamine + L-glutamate + diphosphate = 5-phospho-alpha-D-ribose 1-diphosphate + L-glutamine + H2O [RHEA:14905]
Step 2 of 2: phosphoribosylamine--glycine ligase (EC 6.3.4.13). Genes: purD (GMD21_08450, A0A844KD99)
  5-phospho-beta-D-ribosylamine + glycine + ATP = N(1)-(5-phospho-beta-D-ribosyl)glycinamide + ADP + phosphate + H(+) [RHEA:17453]

Sub-pathway: N(2)-formyl-N(1)-(5-phospho-D-ribosyl)glycinamide from N(1)-(5-phospho-D-ribosyl)glycinamide (10-formyl THF route)
Step 1 of 1: phosphoribosylglycinamide formyltransferase 1 (EC 2.1.2.2). Genes: purN (GMD21_08455, A0A844KFU7)
  N(1)-(5-phospho-beta-D-ribosyl)glycinamide + (6R)-10-formyltetrahydrofolate = N(2)-formyl-N(1)-(5-phospho-beta-D-ribosyl)glycinamide + (6S)-5,6,7,8-tetrahydrofolate + H(+) [RHEA:15053]

Sub-pathway: 5-amino-1-(5-phospho-D-ribosyl)imidazole from N(2)-formyl-N(1)-(5-phospho-D-ribosyl)glycinamide
Step 2 of 2: phosphoribosylformylglycinamidine cyclo-ligase (EC 6.3.3.1). Genes: purM (GMD21_08460, A0A844KF69)
  2-formamido-N(1)-(5-O-phospho-beta-D-ribosyl)acetamidine + ATP = 5-amino-1-(5-phospho-beta-D-ribosyl)imidazole + ADP + phosphate + H(+) [RHEA:23032]

Sub-pathway: 5-amino-1-(5-phospho-D-ribosyl)imidazole-4-carboxylate from 5-amino-1-(5-phospho-D-ribosyl)imidazole (N5-CAIR route)
Step 2 of 2: 5-(carboxyamino)imidazole ribonucleotide mutase (EC 5.4.99.18). Genes: purE (GMD21_08465, A0A844KDW9)
  5-carboxyamino-1-(5-phospho-D-ribosyl)imidazole + H(+) = 5-amino-1-(5-phospho-D-ribosyl)imidazole-4-carboxylate [RHEA:13193]

Sub-pathway: 5-amino-1-(5-phospho-D-ribosyl)imidazole-4-carboxamide from 5-amino-1-(5-phospho-D-ribosyl)imidazole-4-carboxylate
Step 1 of 2: phosphoribosylaminoimidazolesuccinocarboxamide synthase (EC 6.3.2.6). Genes: purC (GMD21_06245, A0A844KG18)
  5-amino-1-(5-phospho-D-ribosyl)imidazole-4-carboxylate + L-aspartate + ATP = (2S)-2-[5-amino-1-(5-phospho-beta-D-ribosyl)imidazole-4-carboxamido]succinate + ADP + phosphate + 2 H(+) [RHEA:22628]
Step 2 of 2: adenylosuccinate lyase (EC 4.3.2.2). Genes: GMD21_05465 (A0A844KDL1)
  (2S)-2-[5-amino-1-(5-phospho-beta-D-ribosyl)imidazole-4-carboxamido]succinate = 5-amino-1-(5-phospho-beta-D-ribosyl)imidazole-4-carboxamide + fumarate [RHEA:23920]
  N(6)-(1,2-dicarboxyethyl)-AMP = fumarate + AMP [RHEA:16853]
